Glyoxylate and dicarboxylate metabolism in Paenibacillus xylanexedens
Subsystem of KBase model GCF_001908275.1, a genome-scale metabolic model of Paenibacillus xylanexedens. It holds 9 reactions and 18 genes.
The model file names no subsystems; reactions are grouped by the subsystem or pathway that their identifiers have in BiGG, VMH, KEGG or MetaCyc, so a group may be only a fragment of its pathway.

1. (R)-Glycerate:NAD+ oxidoreductase (rxn01280_c0), EC 1.1.1.60
   NAD + Glycerate <=> NADH + H+ + Tartronate semialdehyde  (cytosol)
   Genes: BS614_RS08895 and BS614_RS19545

2. (R)-Glycerate:NADP+ oxidoreductase (rxn01281_c0), EC 1.1.1.60
   NADP + Glycerate <=> NADPH + H+ + Tartronate semialdehyde  (cytosol)
   Genes: BS614_RS08895 and BS614_RS19545

3. hydrogen-peroxide:hydrogen-peroxide oxidoreductase (rxn00006_c0), EC 1.11.1.21, 1.11.1.6
   2 H2O2 => 2 H2O + O2  (cytosol)
   Genes: BS614_RS23390 and BS614_RS00780 and BS614_RS17570

4. 4-hydroxy-2-oxoglutarate glyoxylate-lyase (pyruvate-forming) (rxn00328_c0), EC 4.1.3.16, 4.1.3.42
   4-Hydroxy-2-oxoglutarate <=> Pyruvate + Glyoxalate  (cytosol)
   Genes: BS614_RS29300 and BS614_RS26875

5. aldehyde dehydrogenase (glyoxylate, NAD) (rxn05734_c0)
   H2O + NAD + Glyoxalate <=> NADH + 2 H+ + Oxalate  (cytosol)
   Genes: BS614_RS02715 and BS614_RS20450 and BS614_RS21400 and BS614_RS06800 and BS614_RS15550 and BS614_RS24565

6. 10-Formyltetrahydrofolate amidohydrolase (rxn00691_c0), EC 3.5.1.10
   H2O + 10-Formyltetrahydrofolate => Formate + H+ + Tetrahydrofolate  (cytosol)
   Genes: purU

7. Formate:NAD+ oxidoreductase (rxn00371_c0), EC 1.17.1.9, 1.2.1.2
   NAD + Formate => NADH + CO2  (cytosol)
   Genes: BS614_RS00625

8. 2-Phosphoglycolate phosphohydrolase (rxn00980_c0), EC 3.1.3.18
   H2O + 2-Phosphoglycolate => Phosphate + Glycolate  (cytosol)
   Genes: BS614_RS13375 and BS614_RS25420 and BS614_RS02115

9. hydroxypyruvate carboxy-lyase (glycolaldehyde-forming) (rxn01014_c0), EC 4.1.1.40
   CO2 + Glycolaldehyde => H+ + Hydroxypyruvate  (cytosol)